Organism: Sphingomonas melonis. Proteins placed by automatic annotation (unreviewed entries).

Sub-pathway: S-methyl-5-thio-alpha-D-ribose 1-phosphate from S-methyl-5'-thioadenosine (phosphorylase route)
Step 1 of 1: S-methyl-5'-thioadenosine phosphorylase (EC 2.4.2.28). Genes: mtnP (HD841_002604, A0A7Y9FPL6)
  S-methyl-5'-thioadenosine + phosphate = 5-(methylsulfanyl)-alpha-D-ribose 1-phosphate + adenine [RHEA:11852]

Pathway: L-methionine biosynthesis via salvage pathway (amino-acid biosynthesis) in Sphingomonas melonis.
